Protein modification > glycosylation > N-linked glycosylation > complex N-glycan maturation > class-II glucosidase II heterodimer
Glycine max, MapMan bin assignment (MapMan store resource 533)

Identifier: 18.1.1.6.2
Parent bin: Protein modification > glycosylation > N-linked glycosylation > complex N-glycan maturation
Child terms with annotated genes: Protein modification > glycosylation > N-linked glycosylation > complex N-glycan maturation > class-II glucosidase II heterodimer > subunit alpha (2); Protein modification > glycosylation > N-linked glycosylation > complex N-glycan maturation > class-II glucosidase II heterodimer > subunit beta (2)

Protein modification > glycosylation > N-linked glycosylation > complex N-glycan maturation > class-II glucosidase II heterodimer > subunit alpha (2):
glyma.06g156900 LOC100817168

Protein modification > glycosylation > N-linked glycosylation > complex N-glycan maturation > class-II glucosidase II heterodimer > subunit beta (2):
- LOC100807083 (glucosidase 2 subunit beta)
- LOC100811132 (glucosidase 2 subunit beta)
